Oxalate degradation in Murinocardiopsis flavida

Class: Metabolic intermediate degradation. Proteins placed by automatic annotation (unreviewed entries).

Sub-pathway: CO(2) and formate from oxalate
Step 1 of 2: formyl-CoA transferase (EC 2.8.3.16). Genes: frc (CLV63_13610, A0A2P8CML3)
  formyl-CoA + oxalate = oxalyl-CoA + formate [RHEA:16545]
